MapMan bin: Lipid metabolism > fatty acid biosynthesis > plastidial fatty acid synthase (ptFAS) system > termination of fatty acid chains > oleoyl-ACP thioesterase (FATA)
Species: Carica papaya
Database: MapMan bin assignment (PLAZA 5.0)
Identifier: 5.1.4.7.1
Parent bin: Lipid metabolism > fatty acid biosynthesis > plastidial fatty acid synthase (ptFAS) system > termination of fatty acid chains

Genes assigned to this bin (1):
- Cpa.g.sc428.2
